Dimethylallyl diphosphate biosynthesis in Pseudomonas silesiensis

Class: Isoprenoid biosynthesis. Proteins placed by automatic annotation (unreviewed entries).

Sub-pathway: dimethylallyl diphosphate from (2E)-4-hydroxy-3-methylbutenyl diphosphate
Step 1 of 1: 4-hydroxy-3-methylbut-2-enyl diphosphate reductase (EC 1.17.7.4). Genes: ispH (PMA3_03225, A0A191YN63)
  isopentenyl diphosphate + 2 oxidized [2Fe-2S]-[ferredoxin] + H2O = (2E)-4-hydroxy-3-methylbut-2-enyl diphosphate + 2 reduced [2Fe-2S]-[ferredoxin] + 2 H(+) [RHEA:24488]
  dimethylallyl diphosphate + 2 oxidized [2Fe-2S]-[ferredoxin] + H2O = (2E)-4-hydroxy-3-methylbut-2-enyl diphosphate + 2 reduced [2Fe-2S]-[ferredoxin] + 2 H(+) [RHEA:24825]
